16bestgem Pylaiella littoralis: tRNA processing
Organism: Pylaiella littoralis
4 reactions and 14 genes.

1. 5'-exoribonuclease (misleading) (RXN0-4222)
   a tRNA precursor with a 5' extension and a long 3' trailer + H2O => a tRNA precursor with a 5' extension + a ribonucleoside 5'-monophosphate  (cytosol)
   Genes: P_littoralis_Contig796_7_1 and P_littoralis_Contig796_7_3

2. RXN0-6480
   a tRNA precursor with a 5' extension + H2O => an uncharged tRNA + a tRNA fragment  (cytosol)
   Genes: (P_littoralis_Contig21_168_7) or (P_littoralis_Contig27_197_2) or (P_littoralis_Contig411_11_2) or (P_littoralis_Contig524_18_2) or (P_littoralis_Contig152_9_1) or (P_littoralis_Contig411_24_1) or (P_littoralis_Contig57_36_1) or (P_littoralis_Contig136_1_3) or (P_littoralis_Contig90_27_1) or (P_littoralis_Contig302_41_5) or (P_littoralis_Contig344_60_2) or (P_littoralis_Contig474_43_1)

3. RXN0-6479
   a tRNA precursor with a 5' extension and a long 3' trailer + H2O => a tRNA precursor with a 5' extension and a short 3' extension + a nucleoside 5'-monophosphate  (cytosol)
   Genes: P_littoralis_Contig796_7_1 and P_littoralis_Contig796_7_3

4. RNase P (3.1.26.5-RXN)
   a tRNA precursor with a 5' extension and a short 3' extension + H2O => a tRNA precursor with a short 3' extension + a tRNA fragment  (cytosol)
   Genes: (P_littoralis_Contig21_168_7) or (P_littoralis_Contig524_18_2) or (P_littoralis_Contig57_36_1) or (P_littoralis_Contig411_24_1) or (P_littoralis_Contig302_41_5) or (P_littoralis_Contig152_9_1) or (P_littoralis_Contig136_1_3) or (P_littoralis_Contig27_197_2) or (P_littoralis_Contig411_11_2) or (P_littoralis_Contig344_60_2) or (P_littoralis_Contig474_43_1) or (P_littoralis_Contig90_27_1)